# Protein homeostasis > proteolysis > serine-type peptidase activities > S8-class protease (subtilisin) families

Organism: Zostera marina
Source: MapMan bin assignment (PLAZA 5.0)

Protein homeostasis > proteolysis > serine-type peptidase activities > S8-class protease (subtilisin) families > protease (SBT1) (5):
Zosma01g26580, Zosma01g30710, Zosma03g25340, Zosma04g18590, Zosma05g24340

Protein homeostasis > proteolysis > serine-type peptidase activities > S8-class protease (subtilisin) families > protease (SBT2) (3):
- Zosma05g30100
- Zosma03g23980
- Zosma03g07050

Protein homeostasis > proteolysis > serine-type peptidase activities > S8-class protease (subtilisin) families > protease (SBT3) (1):
- Zosma06g30000

Protein homeostasis > proteolysis > serine-type peptidase activities > S8-class protease (subtilisin) families > protease (SBT5) (3):
Zosma01g42810, Zosma03g08890, Zosma06g16390

Protein homeostasis > proteolysis > serine-type peptidase activities > S8-class protease (subtilisin) families > protease (SBT6.1) (1):
- Zosma01g23110

Protein homeostasis > proteolysis > serine-type peptidase activities > S8-class protease (subtilisin) families > protease (SBT6.2) (1):
- Zosma05g26580

Identifier: 19.4.2.1
Parent bin: Protein homeostasis > proteolysis > serine-type peptidase activities
Child terms with annotated genes: Protein homeostasis > proteolysis > serine-type peptidase activities > S8-class protease (subtilisin) families > protease (SBT1) (5); Protein homeostasis > proteolysis > serine-type peptidase activities > S8-class protease (subtilisin) families > protease (SBT2) (3); Protein homeostasis > proteolysis > serine-type peptidase activities > S8-class protease (subtilisin) families > protease (SBT3) (1); Protein homeostasis > proteolysis > serine-type peptidase activities > S8-class protease (subtilisin) families > protease (SBT5) (3); Protein homeostasis > proteolysis > serine-type peptidase activities > S8-class protease (subtilisin) families > protease (SBT6.1) (1); Protein homeostasis > proteolysis > serine-type peptidase activities > S8-class protease (subtilisin) families > protease (SBT6.2) (1)
